Organism: Paracoccus seriniphilus. Proteins placed by automatic annotation (unreviewed entries).

Sub-pathway: malonyl-CoA from acetyl-CoA
Step 1 of 1: biotin carboxylase (EC 6.3.4.14). Genes: SAMN05444959_102377 (A0A239PNH2)
  N(6)-biotinyl-L-lysyl-[protein] + hydrogencarbonate + ATP = N(6)-carboxybiotinyl-L-lysyl-[protein] + ADP + phosphate + H(+) [RHEA:13501]
Step 1 of 1: acetyl-CoA carboxytransferase (EC 2.1.3.15). Genes: accD (SAMN05444959_101237, A0A239PLJ5), accA (SAMN05444959_104109, A0A239PS22)
  N(6)-carboxybiotinyl-L-lysyl-[protein] + acetyl-CoA = N(6)-biotinyl-L-lysyl-[protein] + malonyl-CoA [RHEA:54728]

Pathway: malonyl-CoA biosynthesis (lipid metabolism) in Paracoccus seriniphilus.
